ZNF134: predicted functional interactions
Reactome functional interaction network. Organism: Homo sapiens.

ZNF134 has a predicted functional interaction (classifier score) with ZBTB2 (0.89), ZBTB25 (0.89), ZBTB34 (0.89), ZNF175 (0.92), ZNF202 (0.89), ZNF653 (0.89), ZNF93 (0.89).